UMP biosynthesis via de novo pathway in Methanocaldococcus infernus ME

Class: Pyrimidine metabolism. Proteins placed by automatic annotation (unreviewed entries).

Sub-pathway: (S)-dihydroorotate from bicarbonate
Step 1 of 3: carbamoyl-phosphate synthase (glutamine-hydrolyzing) (EC 6.3.5.5); glutaminase (EC 3.5.1.2). Genes: carA (Metin_0684, D5VRZ8)
  hydrogencarbonate + L-glutamine + 2 ATP + H2O = carbamoyl phosphate + L-glutamate + 2 ADP + phosphate + 2 H(+) [RHEA:18633]
  L-glutamine + H2O = L-glutamate + NH4(+) [RHEA:15889]
Step 1 of 3: carbamoyl-phosphate synthase (glutamine-hydrolyzing) (EC 6.3.5.5); carbamoyl-phosphate synthase (ammonia) (EC 6.3.4.16). Genes: carB (Metin_0683, D5VRZ7)
  hydrogencarbonate + L-glutamine + 2 ATP + H2O = carbamoyl phosphate + L-glutamate + 2 ADP + phosphate + 2 H(+) [RHEA:18633]
  hydrogencarbonate + NH4(+) + 2 ATP = carbamoyl phosphate + 2 ADP + phosphate + 2 H(+) [RHEA:18029]
Step 2 of 3: aspartate carbamoyltransferase (EC 2.1.3.2). Genes: pyrB (Metin_0260, D5VQS7)
  carbamoyl phosphate + L-aspartate = N-carbamoyl-L-aspartate + phosphate + H(+) [RHEA:20013]
Step 3 of 3: dihydroorotase (EC 3.5.2.3). Genes: pyrC (Metin_1139, D5VT90)
  (S)-dihydroorotate + H2O = N-carbamoyl-L-aspartate + H(+) [RHEA:24296]

Sub-pathway: UMP from orotate
Step 1 of 2: orotate phosphoribosyltransferase (EC 2.4.2.10). Genes: pyrE (Metin_0691, D5VS05)
  orotidine 5'-phosphate + diphosphate = orotate + 5-phospho-alpha-D-ribose 1-diphosphate [RHEA:10380]
Step 2 of 2: orotidine-5'-phosphate decarboxylase (EC 4.1.1.23). Genes: pyrF (Metin_0833, D5VSE5)
  orotidine 5'-phosphate + H(+) = UMP + CO2 [RHEA:11596]

Not placed at a step:
Member. Genes: pyrD (Metin_0330, D5VQZ7)
  (S)-dihydroorotate + A = orotate + AH2 [RHEA:18073]
